Pathway: C5-Branched dibasic acid metabolism - Methylomonas rapida
KEGG pathway mrp00660
Organism: Methylomonas rapida (Prokaryotes > Bacteria > other Gammaproteobacteria > Methylomonas)
The steps and any description are KEGG's general ones. This genome's genes are matched to them by orthology.
Only part of this genome's gene assignments is listed here.
Class: Metabolism > Carbohydrate metabolism

[Isoleucine biosynthesis, pyruvate => 2-oxobutanoate (module M00535, complete in this genome)]
1. Pyruvate => (R)-2-Methylmalate. Acetyl-CoA + Pyruvate + H2O <=> (R)-2-Methylmalate + CoA (R07399, EC 2.3.3.21). Catalysed by (R)-citramalate synthase: NM686_004920.
2. (R)-2-Methylmalate <=> 2-Methylmaleate. (R)-2-Methylmalate <=> 2-Methylmaleate + H2O (R03896, EC 4.2.1.35). Catalysed by 3-isopropylmalate/(R)-2-methylmalate dehydratase large subunit: leuC (NM686_018835); 3-isopropylmalate/(R)-2-methylmalate dehydratase small subunit: leuD (NM686_018840).
3. 2-Methylmaleate <=> D-erythro-3-Methylmalate. 2-Methylmaleate + H2O <=> D-erythro-3-Methylmalate (R03898, EC 4.2.1.35). Catalysed by 3-isopropylmalate/(R)-2-methylmalate dehydratase large subunit: leuC; 3-isopropylmalate/(R)-2-methylmalate dehydratase small subunit: leuD.
4. D-erythro-3-Methylmalate <=> 2-Oxobutanoate. 2-Oxobutanoate + CO2 + NADH + H+ <=> D-erythro-3-Methylmalate + NAD+ (R00994, EC 1.1.1.85). Catalysed by 3-isopropylmalate dehydrogenase: leuB (NM686_004915), leuB (NM686_018845).

[Further reactions]
  Pyruvate => (S)-2-Acetolactate. (S)-2-Acetolactate + CO2 <=> 2 Pyruvate (R00226, EC 2.2.1.6). Catalysed by acetolactate synthase I/III small subunit: ilvN (NM686_003900).
  Propanoyl-CoA + Glyoxylate <=> L-erythro-3-Methylmalyl-CoA (R00934, EC 4.1.3.24). Catalysed by malyl-CoA/(S)-citramalyl-CoA lyase: NM686_005355.
  Itaconate <=> Itaconyl-CoA. ATP + Itaconate + CoA <=> ADP + Orthophosphate + Itaconyl-CoA (R02404, EC 6.2.1.5). Catalysed by succinyl-CoA synthetase alpha subunit: sucD (NM686_018690); succinyl-CoA synthetase beta subunit: sucC (NM686_018685).
  (3S)-Citramalyl-CoA <=> Pyruvate. (3S)-Citramalyl-CoA <=> Acetyl-CoA + Pyruvate (R00237, EC 4.1.3.25). Catalysed by malyl-CoA/(S)-citramalyl-CoA lyase: NM686_005355.

[Modules complete in this genome]
  Isoleucine biosynthesis, pyruvate => 2-oxobutanoate (M00535)
